One subsystem of Gut microbiome atlas model msp_0404, a genome-scale metabolic model of unclassified Clostridiales 5 (metagenomic species pangenome msp_0404): 3 reactions.
The model file names no subsystems; reactions are grouped by the subsystem or pathway that their identifiers have in BiGG, VMH, KEGG or MetaCyc, so a group may be only a fragment of its pathway.

- H2O + 3-phosphoadenylylsulfate → Phosphate + H+ + APS in the cytosol. 3'-Phospho-5'-adenylyl sulfate 3'(2')-phosphohydrolase (EC 3.1.3.7), no gene assigned.
- H2O + O2 + Sulfite → H2O2 + Sulfate + H+ in the cytosol. Sulfite:oxygen oxidoreductase (EC 1.8.3.1), no gene assigned.
- 3 NADPH + 4 H+ + Sulfite → 3 H2O + 3 NADP + H2S in the cytosol. hydrogen-sulfide:NADP+ oxidoreductase (EC 1.8.1.2, 1.8.2.2), no gene assigned.

Subsystem: Sulfur metabolism